Organism: Macaca mulatta

Ligands in cell-cell communication lists:
BDNF (Neurotrophic factor BDNF precursor form (Fragment)): listed by ConnectomeDB2025; inferred from the human pair; PMID 15930396, 2157470
NGF: listed by ConnectomeDB2025; inferred from the human pair; PMID 14985763, 2157470
NTF3: listed by ConnectomeDB2025; inferred from the human pair; PMID 27434667
NTF4: listed by ConnectomeDB2025; inferred from the human pair; PMID 7541633

Receptor: NGFR